Pathway: Polyketide sugar unit biosynthesis - Microbacterium elymi
KEGG pathway mely00523
Organism: Microbacterium elymi (Prokaryotes > Bacteria > Actinomycetota > Microbacterium)
Genes are placed on KEGG's reference pathway by orthology. The organism may not use every step.
Only part of this genome's gene assignments is listed here.
Class: Metabolism > Metabolism of terpenoids and polyketides

## Reactions
* dTDP-4-oxo-6-deoxy-D-glucose <=> dTDP-4-dehydro-beta-L-rhamnose (R06514, EC 5.1.3.13). Catalysed by dTDP-4-dehydrorhamnose 3,5-epimerase/reductase: L2X98_21240.
* dTDP-4-dehydro-beta-L-rhamnose => dTDP-L-rhamnose. dTDP-L-rhamnose + NADP+ <=> dTDP-4-dehydro-beta-L-rhamnose + NADPH + H+ (R02777, EC 1.1.1.133). Catalysed by dTDP-4-dehydrorhamnose 3,5-epimerase/reductase: L2X98_21240.
